A KEGG organism pathway
Organism: Tessaracoccus sp. T2.5-30 (Prokaryotes > Bacteria > Actinomycetota > Tessaracoccus)
Derived from the reference map by orthology, which does not show that the pathway is active here.

[Reactions]
* 1-Acyl-sn-glycerol 3-phosphate => Phosphatidate. Phosphatidate + CoA <=> 1-Acyl-sn-glycerol 3-phosphate + Acyl-CoA (R02241, EC 2.3.1.51). Catalysed by 1-acyl-sn-glycerol-3-phosphate acyltransferase: BKM78_01960, BKM78_07135, BKM78_12785.
* 1,2-Diacyl-sn-glycerol => Triacylglycerol. Triacylglycerol + CoA <=> 1,2-Diacyl-sn-glycerol + Acyl-CoA (R02251, EC 2.3.1.20). Catalysed by wax synthase / diacylglycerol O-acyltransferase: BKM78_09845.
* sn-Glycerol 3-phosphate => Glycerol. sn-Glycerol 3-phosphate + H2O <=> Glycerol + Orthophosphate (R00841, EC 3.1.3.21). Catalysed by glycerol-1-phosphatase: BKM78_02455, BKM78_11130.
* Glycerol => sn-Glycerol 3-phosphate. ATP + Glycerol <=> ADP + sn-Glycerol 3-phosphate (R00847, EC 2.7.1.30). Catalysed by glycerol kinase: BKM78_06830, BKM78_07255.
* 1,2-Diacyl-sn-glycerol => Phosphatidate. ATP + 1,2-Diacyl-sn-glycerol <=> ADP + Phosphatidate (R02240, EC 2.7.1.107). Catalysed by diacylglycerol kinase (ATP): BKM78_02355, BKM78_06500.
* Digalactosyl-diacylglycerol => 1,2-Diacyl-3-beta-D-galactosyl-sn-glycerol. Digalactosyl-diacylglycerol + H2O <=> 1,2-Diacyl-3-beta-D-galactosyl-sn-glycerol + D-Galactose (R04470, EC 3.2.1.22). Catalysed by alpha-galactosidase: BKM78_04855, BKM78_09895, BKM78_09915, BKM78_14165.
* 1,2-Diacyl-sn-glycerol => 1,2-Diacyl-3-alpha-D-glucosyl-sn-glycerol. UDP-glucose + 1,2-Diacyl-sn-glycerol <=> UDP + 1,2-Diacyl-3-alpha-D-glucosyl-sn-glycerol (R10850, EC 2.4.1.337). Catalysed by 1,2-diacylglycerol 3-alpha-glucosyltransferase: BKM78_00290, BKM78_09055.
* Glycerone => Glycerone phosphate. Phosphoenolpyruvate + Glycerone <=> Pyruvate + Glycerone phosphate (R01012, EC 2.7.1.121). Catalysed by phosphoenolpyruvate---glycerone phosphotransferase subunit DhaK: BKM78_11090, BKM78_11250; phosphoenolpyruvate---glycerone phosphotransferase subunit DhaL: BKM78_11095, BKM78_11245, BKM78_11710; phosphoenolpyruvate---glycerone phosphotransferase subunit DhaM: BKM78_11240.
* D-Glycerate => 2-Phospho-D-glycerate. D-Glycerate + ATP <=> 2-Phospho-D-glycerate + ADP (R08572, EC 2.7.1.165). Catalysed by glycerate 2-kinase: BKM78_09060, BKM78_12635.
* Glycerol <=> D-Glyceraldehyde. Glycerol + NADP+ <=> D-Glyceraldehyde + NADPH + H+ (R01041, EC 1.1.1.2). Catalysed by alcohol dehydrogenase (NADP+): BKM78_08645.

Name of this pathway: Glycerolipid metabolism - Tessaracoccus sp. T2.5-30
KEGG pathway tez00561
Class: Metabolism > Lipid metabolism
